Purine nucleoside salvage in Teratosphaeria nubilosa

Class: Purine metabolism. Proteins placed by automatic annotation (unreviewed entries).

Member: purine-nucleoside phosphorylase (EC 2.4.2.1). Genes: EJ03DRAFT_264793 (A0A6G1LKT5)
  a purine D-ribonucleoside + phosphate = a purine nucleobase + alpha-D-ribose 1-phosphate [RHEA:19805]
